A KEGG organism pathway
Organism: Vagococcus xieshaowenii (Prokaryotes > Bacteria > Bacilli > Vagococcus)
Derived from the reference map by orthology, which does not show that the pathway is active here.
Only part of this genome's gene assignments is listed here.

Reactions:
  Adenylyl-[sulfur-carrier protein] => Thiocarboxy-[sulfur-carrier protein]. [Enzyme]-S-sulfanylcysteine + Adenylyl-[sulfur-carrier protein] + Reduced acceptor <=> AMP + Thiocarboxy-[sulfur-carrier protein] + [Enzyme]-cysteine + Acceptor (R07461, EC 2.8.1.4). Catalysed by tRNA uracil 4-sulfurtransferase: thiI (E4Z98_01485).
  Thiamin monophosphate => Thiamine. Thiamin monophosphate + H2O <=> Thiamine + Orthophosphate (R02135, EC 3.1.3.100). Catalysed by ribosome biogenesis GTPase / thiamine phosphate phosphatase: rsgA (E4Z98_06220).
  Thiamin diphosphate => Thiamin monophosphate. Thiamin diphosphate + H2O <=> Thiamin monophosphate + Orthophosphate (R00615, EC 3.6.1.-). Catalysed by ribosome biogenesis GTPase / thiamine phosphate phosphatase: rsgA.

The pathway described above: Thiamine metabolism - Vagococcus xieshaowenii
KEGG pathway vac00730
Class: Metabolism > Metabolism of cofactors and vitamins
